Pathway: Polyketide sugar unit biosynthesis - Promicromonospora sp. Populi
KEGG pathway prou00523
Organism: Promicromonospora sp. Populi (Prokaryotes > Bacteria > Actinomycetota > Promicromonospora)
The steps and any description are KEGG's general ones. This genome's genes are matched to them by orthology.
Only part of this genome's gene assignments is listed here.
Class: Metabolism > Metabolism of terpenoids and polyketides

[dTDP-L-Rha biosynthesis, Glc-1P => dTDP-L-Rha (module M00793, complete in this genome)]
(1) D-Glucose 1-phosphate => dTDP-glucose. dTTP + D-Glucose 1-phosphate <=> Diphosphate + dTDP-glucose (R02328, EC 2.7.7.24). Catalysed by glucose-1-phosphate thymidylyltransferase: rfbA (AB1046_22290).
(2) dTDP-glucose => dTDP-4-oxo-6-deoxy-D-glucose. dTDP-glucose <=> dTDP-4-oxo-6-deoxy-D-glucose + H2O (R06513, EC 4.2.1.46). Catalysed by dTDP-glucose 4,6-dehydratase: rfbB (AB1046_22275).
(3) dTDP-4-oxo-6-deoxy-D-glucose <=> dTDP-4-dehydro-beta-L-rhamnose (R06514, EC 5.1.3.13). Catalysed by dTDP-4-dehydrorhamnose 3,5-epimerase: rfbC (AB1046_22280).
(4) dTDP-4-dehydro-beta-L-rhamnose => dTDP-L-rhamnose. dTDP-L-rhamnose + NADP+ <=> dTDP-4-dehydro-beta-L-rhamnose + NADPH + H+ (R02777, EC 1.1.1.133). Catalysed by dTDP-4-dehydrorhamnose reductase: rfbD (AB1046_22285).

[Modules complete in this genome]
- dTDP-L-Rha biosynthesis, Glc-1P => dTDP-L-Rha (M00793)
